# Streptomycin biosynthesis - Spiroplasma poulsonii
KEGG pathway spou00521
Organism: Spiroplasma poulsonii (Prokaryotes > Bacteria > Mycoplasmatota > Spiroplasma)
The steps and any description are KEGG's general ones. This genome's genes are matched to them by orthology.
Only part of this genome's gene assignments is listed here.
Class: Metabolism > Biosynthesis of other secondary metabolites

Streptomycin is an aminocyclitol-aminoglycoside antibiotic produced by Streptomyces griseus. Streptomycin consists of aminocyclitol (streptidine), 6-deoxyhexose (streptose), and N-methyl-L-glucosamine moieties, which are formed by independent biosynthetic pathways. All of the moieties are derived from D-glucose. The streptidine moiety is synthesized via myo-inositol, which is then oxidized at C-1 and transaminated to give scyllo-inosamine. After phosphorylation, the compound is transamidinated by arginine. The same procedure is repeated at the C-3 position. The streptose moiety is made from D-glucose via a dTDP-glucose pathway. The exact biosynthetic route for the N-methyl-L-glucosamine moiety is unknown, though the biosynthetic gene cluster have been proposed.

## Reactions
* D-Glucose 1-phosphate <=> D-Glucose 6-phosphate (R08639, EC 5.4.2.2). Catalysed by phosphoglucomutase: MNU24_06720.
